NAD(P)/NADPH interconversion in Ectocarpus crouaniorum
Subsystem of 16bestgem Ectocarpus crouaniorum 2c MALE, a genome-scale metabolic model of Ectocarpus crouaniorum. It holds 4 reactions and 48 genes.

reaction | equation | compartment | EC | gene rule | PMID
NAD-KIN-RXN: ATP:NAD+ 2'-phosphotransferase | NAD+ + ATP → H+ + NADP+ + ADP | cytosol | - | (E_crouaniorum_2c_M_contig6_15695_1) or (E_crouaniorum_2c_M_contig24_7219_1) or (E_crouaniorum_2c_M_contig3_8776_1) or (E_crouaniorum_2c_M_contig1_207_1) or (E_crouaniorum_2c_M_contig44_12961_1) or (E_crouaniorum_2c_M_contig16_3447_1) or (E_crouaniorum_2c_M_contig34_10343_1) or (E_crouaniorum_2c_M_contig2_5682_1) or (E_crouaniorum_2c_M_contig47_13439_1) | -
NADH-DEHYDROG-A-RXN: NADH dehydrogenase (ubiquinone) | NADH [cytosol] + a ubiquinone [cytosol] + 5 H+ [cytosol] ⇌ 4 H+ [extracellular] + NAD+ [cytosol] + a ubiquinol [cytosol] | several | - | (E_crouaniorum_2c_M_contig22_6434_1) or (E_crouaniorum_2c_M_contig41_12363_1) or (E_crouaniorum_2c_M_contig39_11515_1) or (E_crouaniorum_2c_M_contig117_1847_1) or (E_crouaniorum_2c_M_contig16_3476_1) or (E_crouaniorum_2c_M_contig117_1852_1) or (E_crouaniorum_2c_M_contig19_4761_1) or (E_crouaniorum_2c_M_contig15_3177_1) or (E_crouaniorum_2c_M_contig4_11654_1) or (E_crouaniorum_2c_M_contig37_11233_1) or (E_crouaniorum_2c_M_contig12_2157_1) or (E_crouaniorum_2c_M_contig5_13742_1) or (E_crouaniorum_2c_M_contig12_2132_1) or (E_crouaniorum_2c_M_contig24_7220_1) or (E_crouaniorum_2c_M_contig6_15601_1) or (E_crouaniorum_2c_M_contig7_16151_1) or (E_crouaniorum_2c_M_contig3_8833_1) or (E_crouaniorum_2c_M_contig42_12646_1) or (E_crouaniorum_2c_M_contig4_12096_1) or (E_crouaniorum_2c_M_contig17_3967_1) or (E_crouaniorum_2c_M_contig19_4618_1) or (E_crouaniorum_2c_M_contig21_6297_1) or (E_crouaniorum_2c_M_contig11_1425_1) or (E_crouaniorum_2c_M_contig11_1586_1) or (E_crouaniorum_2c_M_contig30_9530_1) or (E_crouaniorum_2c_M_contig5_14094_1) or (E_crouaniorum_2c_M_contig4_11654_1 and E_crouaniorum_2c_M_contig42_12698_1 and E_crouaniorum_2c_M_contig3_8833_1) or (E_crouaniorum_2c_M_contig13_2277_1) or (E_crouaniorum_2c_M_contig42_12698_1) or (E_crouaniorum_2c_M_contig23_7071_1) or (E_crouaniorum_2c_M_contig28_8331_1) or (E_crouaniorum_2c_M_contig55_14954_1) or (E_crouaniorum_2c_M_contig59_15127_1) or (E_crouaniorum_2c_M_contig1_672_1) or (E_crouaniorum_2c_M_contig34_10513_1) | -
NADH-KINASE-RXN: NADH kinase | NADH + ATP → H+ + NADPH + ADP | cytosol | - | (E_crouaniorum_2c_M_contig3_8776_1) or (E_crouaniorum_2c_M_contig44_12961_1) | -
PYRNUTRANSHYDROGEN-RXN: NADPH:NAD+ oxidoreductase (B-specific) | NAD+ + NADPH ⇌ NADH + NADP+ | cytosol | - | (E_crouaniorum_2c_M_contig18_4373_1) or (E_crouaniorum_2c_M_contig13_2368_1) or (E_crouaniorum_2c_M_contig19_4809_1) or (E_crouaniorum_2c_M_contig19_4613_1) or (E_crouaniorum_2c_M_contig1_187_1) | -